Organism: Oryza brachyantha
Source: MapMan bin assignment (PLAZA 5.0)

Genes assigned to this bin (5):
LOC102712788, OB01G25580, OB05G23440, OB10G14020, LOC102722534

MapMan bin: Protein homeostasis > ubiquitin-proteasome system > ubiquitin-fold protein conjugation > ubiquitin conjugation (ubiquitylation) > ubiquitin-ligase E3 activities > RING-domain E3 ligase activities > E3 ubiquitin ligase (LOG2/LUL)
Identifier: 19.2.2.1.4.3.10
Parent bin: Protein homeostasis > ubiquitin-proteasome system > ubiquitin-fold protein conjugation > ubiquitin conjugation (ubiquitylation) > ubiquitin-ligase E3 activities > RING-domain E3 ligase activities
